Gut microbiome atlas model msp_0617: Pantothenate and CoA biosynthesis
Organism: unclassified Sutterellaceae (metagenomic species pangenome msp_0617)
12 reactions.
The model file names no subsystems; reactions are grouped by the subsystem or pathway that their identifiers have in BiGG, VMH, KEGG or MetaCyc, so a group may be only a fragment of its pathway.

1. 2-Acetolactate pyruvate-lyase (carboxylating) (rxn00003), EC 2.2.1.6, 4.1.3.18
   2 Pyruvate + H+ -> CO2 + ALCTT  (cytosol)

2. 2,3-Dihydroxy-3-methylbutanoate:NADP+ oxidoreductase (isomerizing) (rxn02186), EC 1.1.1.86
   NADPH + H+ + ALCTT -> NADP + 2,3-Dihydroxy-isovalerate  (cytosol)

3. 2,3-Dihydroxy-3-methylbutanoate hydro-lyase (rxn00898), EC 4.2.1.9
   2,3-Dihydroxy-isovalerate -> H2O + 3-Methyl-2-oxobutanoate  (cytosol)

4. 5,10-Methylenetetrahydrofolate:3-methyl-2-oxobutanoate (rxn00912), EC 2.1.2.11
   H2O + 3-Methyl-2-oxobutanoate + 5-10-Methylenetetrahydrofolate <-> Tetrahydrofolate + 2-Dehydropantoate  (cytosol)

5. (R)-Pantoate:NADP+ 2-oxidoreductase (rxn01790), EC 1.1.1.169
   NADPH + H+ + 2-Dehydropantoate -> NADP + Pantoate  (cytosol)

6. ATP:pantothenate 4'-phosphotransferase (rxn02128), EC 2.7.1.33, 2.7.1.34
   ATP + Pantetheine -> ADP + Phosphopantetheine  (cytosol)

7. ATP:pantetheine-4'-phosphate adenylyltransferase (rxn02175), EC 2.7.7.3
   ATP + Phosphopantetheine <-> PPi + Dephospho-CoA  (cytosol)

8. ATP:dephospho-CoA 3'-phosphotransferase (rxn00100), EC 2.7.1.24
   ATP + Dephospho-CoA -> ADP + CoA  (cytosol)

9. ATP:pantothenate 4'-phosphotransferase (rxn03047), EC 2.7.1.33
   ATP + N-Pantothenoylcysteine <-> ADP + (R)-4'-Phosphopantothenoyl-L-cysteine  (cytosol)

10. N-[(R)-4'-Phosphopantothenoyl]-L-cysteine carboxy-lyase (rxn02341), EC 4.1.1.36
   H+ + (R)-4'-Phosphopantothenoyl-L-cysteine -> CO2 + Phosphopantetheine  (cytosol)

11. ATP:pantothenate 4'-phosphotransferase (rxn12510), EC 2.7.1.33
   ATP + PAN -> ADP + 4-phosphopantothenate  (cytosol)

12. phosphopantothenate-cysteine ligase (rxn09177), EC 6.3.2.5
   CTP + L-Cysteine + 4-phosphopantothenate -> PPi + CMP + (R)-4'-Phosphopantothenoyl-L-cysteine  (cytosol)